Organism: Methanocella paludicola SANAE. Proteins placed by automatic annotation (unreviewed entries).

Sub-pathway: GMP from XMP (L-Gln route)
Step 1 of 1: GMP synthase (glutamine-hydrolyzing) (EC 6.3.5.2). Genes: guaAB (MCP_0413, D1YVL3), guaAA (MCP_2846, D1Z2J6)
  XMP + L-glutamine + ATP + H2O = GMP + L-glutamate + AMP + diphosphate + 2 H(+) [RHEA:11680]

Pathway: GMP biosynthesis (purine metabolism) in Methanocella paludicola SANAE.
